Organism: Methylibium petroleiphilum PM1. Proteins placed by automatic annotation (unreviewed entries).

Sub-pathway: (R)-lactate from methylglyoxal
Step 1 of 2: lactoylglutathione lyase (EC 4.4.1.5). Genes: Mpe_A2925 (A2SJY9)
  (R)-S-lactoylglutathione = methylglyoxal + glutathione [RHEA:19069]
Step 2 of 2: hydroxyacylglutathione hydrolase (EC 3.1.2.6). Genes: gloB (Mpe_A0934, A2SEA7), gloB (Mpe_A2529, A2SIU5)
  an S-(2-hydroxyacyl)glutathione + H2O = a 2-hydroxy carboxylate + glutathione + H(+) [RHEA:21864]

Not placed at a step:
Other members. Genes: Mpe_A3617 (A2SLY1)

Pathway: methylglyoxal degradation (secondary metabolite metabolism) in Methylibium petroleiphilum PM1.
